1,4-dihydroxy-2-naphthoate biosynthesis in Vibrio ezurae NBRC 102218

Class: Quinol/quinone metabolism. Proteins placed by automatic annotation (unreviewed entries).

Sub-pathway: 1,4-dihydroxy-2-naphthoate from chorismate
Step 1 of 7: isochorismate synthase (EC 5.4.4.2). Genes: menF (VEZ01S_33_00300, U3CQF4)
  chorismate = isochorismate [RHEA:18985]
Step 2 of 7: 2-succinyl-5-enolpyruvyl-6-hydroxy-3-cyclohexene-1-carboxylic-acid synthase (EC 2.2.1.9). Genes: menD (VEZ01S_33_00310, U3CGI9)
  isochorismate + 2-oxoglutarate + H(+) = 5-enolpyruvoyl-6-hydroxy-2-succinyl-cyclohex-3-ene-1-carboxylate + CO2 [RHEA:25593]
Step 4 of 7: o-succinylbenzoate synthase (EC 4.2.1.113). Genes: menC (VEZ01S_33_00330, U3AKA2)
  (1R,6R)-6-hydroxy-2-succinyl-cyclohexa-2,4-diene-1-carboxylate = 2-succinylbenzoate + H2O [RHEA:10196]
Step 6 of 7: 1,4-dihydroxy-2-naphthoyl-CoA synthase (EC 4.1.3.36). Genes: menB (VEZ01S_09_00350, U3B1D6)
  2-succinylbenzoyl-CoA + H(+) = 1,4-dihydroxy-2-naphthoyl-CoA + H2O [RHEA:26562]
